Sphingolipid metabolism in Colletotrichum shisoi

Class: Lipid metabolism. Proteins placed by automatic annotation (unreviewed entries).

Member: sphingolipid 4-desaturase (EC 1.14.19.17). Genes: Dsd1 (CSHISOI_01693, A0A5Q4C584)
  an N-acylsphinganine + 2 Fe(II)-[cytochrome b5] + O2 + 2 H(+) = an N-acylsphing-4-enine + 2 Fe(III)-[cytochrome b5] + 2 H2O [RHEA:46544]
Other members. Genes: SLD-1 (CSHISOI_08352, A0A5Q4BJM5), SLD-2 (CSHISOI_06895, A0A5Q4BPH1), GCS1 (CSHISOI_06289, A0A5Q4BQ86)
